L-histidine degradation into L-glutamate in Candidatus Pantoea floridensis

Class: Amino-acid degradation. Proteins placed by automatic annotation (unreviewed entries).

Sub-pathway: N-formimidoyl-L-glutamate from L-histidine
Step 1 of 3: histidine ammonia-lyase (EC 4.3.1.3). Genes: hutH (SAMN06273570_0517, A0A286BP53)
  L-histidine = trans-urocanate + NH4(+) [RHEA:21232]
Step 2 of 3: urocanate hydratase (EC 4.2.1.49). Genes: hutU (SAMN06273570_0518, A0A286BP54)
  4-imidazolone-5-propanoate = trans-urocanate + H2O [RHEA:13101]
Step 3 of 3: imidazolonepropionase (EC 3.5.2.7). Genes: hutI (SAMN06273570_0513, A0A286BP42)
  4-imidazolone-5-propanoate + H2O = N-formimidoyl-L-glutamate [RHEA:23660]
